Organism: Citrus clementina
Source: MapMan bin assignment (PLAZA 5.0)

Genes assigned to this bin (1):
- LOC18042931 (5'-3' exoribonuclease 4)

MapMan bin: RNA processing > RNA surveillance > mRNA deadenylation-dependent decay > exoribonuclease (XRN4)
Identifier: 16.4.2.3
Parent bin: RNA processing > RNA surveillance > mRNA deadenylation-dependent decay
